Cofactor transport in Manihot esculenta

Organism: Manihot esculenta. PlantSEED functional roles with their genes and reactions; genes were assigned by protein similarity to curated Arabidopsis enzymes.

Tetrahydrofolate transport
  genes: cassava4.1_022085m, cassava4.1_004880m
  Tetrahydrofolate [inside] <=> Tetrahydrofolate [outside]
5-Methylenetetrahydrofolate transport
  genes: cassava4.1_022085m, cassava4.1_004880m
  5-10-Methylenetetrahydrofolate [inside] <=> 5-10-Methylenetetrahydrofolate [outside]
5-Methyltetrahydrofolate transport
  genes: cassava4.1_022085m, cassava4.1_004880m
  5-Methyltetrahydrofolate [inside] <=> 5-Methyltetrahydrofolate [outside]
10-Formyltetrahydrofolate transport
  genes: cassava4.1_022085m, cassava4.1_004880m
  10-Formyltetrahydrofolate [inside] <=> 10-Formyltetrahydrofolate [outside]
5-Formyltetrahydrofolate transport
  genes: cassava4.1_022085m, cassava4.1_004880m
  5-Formyltetrahydrofolate [inside] <=> 5-Formyltetrahydrofolate [outside]
5-Methylenyltetrahydrofolate transport
  genes: cassava4.1_022085m, cassava4.1_004880m
  5-10-Methenyltetrahydrofolate [inside] <=> 5-10-Methenyltetrahydrofolate [outside]

Class: Cofactors; Transport